# Protein homeostasis > ubiquitin-proteasome system > ubiquitin-fold protein conjugation > Cullin-based ubiquitylation complexes > CUL3-BTB E3 ubiquitin ligase complexes > BTB/POZ substrate adaptor activities

Organism: Marchantia polymorpha
Source: MapMan bin assignment (MapMan store resource 538)

Protein homeostasis > ubiquitin-proteasome system > ubiquitin-fold protein conjugation > Cullin-based ubiquitylation complexes > CUL3-BTB E3 ubiquitin ligase complexes > BTB/POZ substrate adaptor activities > substrate adaptor (DOT3) (1):
mapoly0136s0015

Protein homeostasis > ubiquitin-proteasome system > ubiquitin-fold protein conjugation > Cullin-based ubiquitylation complexes > CUL3-BTB E3 ubiquitin ligase complexes > BTB/POZ substrate adaptor activities > substrate adaptor (SETH6) (1):
- mapoly0136s0015

Protein homeostasis > ubiquitin-proteasome system > ubiquitin-fold protein conjugation > Cullin-based ubiquitylation complexes > CUL3-BTB E3 ubiquitin ligase complexes > BTB/POZ substrate adaptor activities > substate adaptor (LRB) (1):
mapoly0037s0107

Protein homeostasis > ubiquitin-proteasome system > ubiquitin-fold protein conjugation > Cullin-based ubiquitylation complexes > CUL3-BTB E3 ubiquitin ligase complexes > BTB/POZ substrate adaptor activities > substate adaptor (FBL) (1):
- mapoly0116s0006

Protein homeostasis > ubiquitin-proteasome system > ubiquitin-fold protein conjugation > Cullin-based ubiquitylation complexes > CUL3-BTB E3 ubiquitin ligase complexes > BTB/POZ substrate adaptor activities > substate adaptor (BT) (1):
- mapoly0010s0173

Protein homeostasis > ubiquitin-proteasome system > ubiquitin-fold protein conjugation > Cullin-based ubiquitylation complexes > CUL3-BTB E3 ubiquitin ligase complexes > BTB/POZ substrate adaptor activities > substrate adaptor (BPM) (2):
mapoly0051s0067, mapoly0051s0064

Protein homeostasis > ubiquitin-proteasome system > ubiquitin-fold protein conjugation > Cullin-based ubiquitylation complexes > CUL3-BTB E3 ubiquitin ligase complexes > BTB/POZ substrate adaptor activities > substrate adaptor (AHT) (3):
mapoly0013s0077, mapoly0019s0159, mapoly0021s0088

Protein homeostasis > ubiquitin-proteasome system > ubiquitin-fold protein conjugation > Cullin-based ubiquitylation complexes > CUL3-BTB E3 ubiquitin ligase complexes > BTB/POZ substrate adaptor activities > substrate adaptor (NPY) (1):
mapoly0133s0039

Protein homeostasis > ubiquitin-proteasome system > ubiquitin-fold protein conjugation > Cullin-based ubiquitylation complexes > CUL3-BTB E3 ubiquitin ligase complexes > BTB/POZ substrate adaptor activities > substrate adaptor (NCL/NCH) (1):
- mapoly0136s0015

Identifier: 19.2.2.8.2.2
Parent bin: Protein homeostasis > ubiquitin-proteasome system > ubiquitin-fold protein conjugation > Cullin-based ubiquitylation complexes > CUL3-BTB E3 ubiquitin ligase complexes
Child terms with annotated genes: Protein homeostasis > ubiquitin-proteasome system > ubiquitin-fold protein conjugation > Cullin-based ubiquitylation complexes > CUL3-BTB E3 ubiquitin ligase complexes > BTB/POZ substrate adaptor activities > substrate adaptor (DOT3) (1); Protein homeostasis > ubiquitin-proteasome system > ubiquitin-fold protein conjugation > Cullin-based ubiquitylation complexes > CUL3-BTB E3 ubiquitin ligase complexes > BTB/POZ substrate adaptor activities > substrate adaptor (SETH6) (1); Protein homeostasis > ubiquitin-proteasome system > ubiquitin-fold protein conjugation > Cullin-based ubiquitylation complexes > CUL3-BTB E3 ubiquitin ligase complexes > BTB/POZ substrate adaptor activities > substate adaptor (LRB) (1); Protein homeostasis > ubiquitin-proteasome system > ubiquitin-fold protein conjugation > Cullin-based ubiquitylation complexes > CUL3-BTB E3 ubiquitin ligase complexes > BTB/POZ substrate adaptor activities > substate adaptor (FBL) (1); Protein homeostasis > ubiquitin-proteasome system > ubiquitin-fold protein conjugation > Cullin-based ubiquitylation complexes > CUL3-BTB E3 ubiquitin ligase complexes > BTB/POZ substrate adaptor activities > substate adaptor (BT) (1); Protein homeostasis > ubiquitin-proteasome system > ubiquitin-fold protein conjugation > Cullin-based ubiquitylation complexes > CUL3-BTB E3 ubiquitin ligase complexes > BTB/POZ substrate adaptor activities > substrate adaptor (BPM) (2); Protein homeostasis > ubiquitin-proteasome system > ubiquitin-fold protein conjugation > Cullin-based ubiquitylation complexes > CUL3-BTB E3 ubiquitin ligase complexes > BTB/POZ substrate adaptor activities > substrate adaptor (AHT) (3); Protein homeostasis > ubiquitin-proteasome system > ubiquitin-fold protein conjugation > Cullin-based ubiquitylation complexes > CUL3-BTB E3 ubiquitin ligase complexes > BTB/POZ substrate adaptor activities > substrate adaptor (NPY) (1); Protein homeostasis > ubiquitin-proteasome system > ubiquitin-fold protein conjugation > Cullin-based ubiquitylation complexes > CUL3-BTB E3 ubiquitin ligase complexes > BTB/POZ substrate adaptor activities > substrate adaptor (NCL/NCH) (1)
